Organism: Pseudomonas reinekei. Proteins placed by automatic annotation (unreviewed entries).

Member: glycerol-3-phosphate dehydrogenase [NAD(P)(+)] (EC 1.1.1.94); glycerol-3-phosphate dehydrogenase (NAD(+)) (EC 1.1.1.8). Genes: gpsA (BVK86_24410, A0A1H0SFN1)
  sn-glycerol 3-phosphate + NAD(+) = dihydroxyacetone phosphate + NADH + H(+) [RHEA:11092]
  sn-glycerol 3-phosphate + NADP(+) = dihydroxyacetone phosphate + NADPH + H(+) [RHEA:11096]

Pathway: glycerophospholipid metabolism (membrane lipid metabolism) in Pseudomonas reinekei.
